Pathway: Colorectal cancer - Rousettus aegyptiacus (Egyptian rousette)
KEGG pathway ray05210
Organism: Rousettus aegyptiacus (Egyptian rousette) (Eukaryotes > Animals > Mammals > Chiroptera)
Derived from the reference map by orthology, which does not show that the pathway is active here.
Class: Human Diseases > Cancer: specific types

Colorectal cancer (CRC) is the second largest cause of cancer-related deaths in Western countries. CRC arises from the colorectal epithelium as a result of the accumulation of genetic alterations in defined oncogenes and tumour suppressor genes (TSG). Two major mechanisms of genomic instability have been identified in sporadic CRC progression. The first, known as chromosomal instability (CIN), results from a series of genetic changes that involve the activation of oncogenes such as K-ras and inactivation of TSG such as p53, DCC/Smad4, and APC. The second, known as microsatellite instability (MSI), results from inactivation of the DNA mismatch repair genes MLH1 and/or MSH2 by hypermethylation of their promoter, and secondary mutation of genes with coding microsatellites, such as transforming growth factor receptor II (TGF-RII) and BAX. Hereditary syndromes have germline mutations in specific genes (mutation in the tumour suppressor gene APC on chromosome 5q in FAP, mutated DNA mismatch repair genes in HNPCC).

## Interactions and regulation (reference wiring, genes placed by orthology)
- GSK3B has lost its interaction with CTNNB1.
- CTNNB1 activates TCF7 group (TCF7, TCF7L1, TCF7L2, LEF1).
- TCF7 group induces expression of BIRC5, MYC and CCND1.
- KRAS activates PIK3CD group (PIK3CD, PIK3CA, PIK3CB, PIK3R2, PIK3R1, 107517899 [PIK3R1_2_3]), BRAF/RAF1/ARAF and RALGDS.
- PIK3CD group activates AKT3/AKT2/AKT1.
- AKT3/AKT2/AKT1 phosphorylates GSK3B, BAD and CASP9.
- BRAF/RAF1/ARAF phosphorylates MAP2K1/MAP2K2.
- MAP2K1/MAP2K2 phosphorylates MAPK3/MAPK1.
- MAPK3/MAPK1 phosphorylates JUN, FOS and MYC.
- MYC induces expression of CCND1.
- FOS induces expression of CCND1.
- JUN induces expression of CCND1.
- RALGDS activates RALA/RALB.
- RALA/RALB activates RAC1 group (RAC1, RAC2, RAC3, RHOA).
- RAC1 group activates MAPK9/MAPK8/MAPK10.
- The complex of TGFBR1 + TGFBR2 has lost its interaction with SMAD2/SMAD3.
- SMAD2/SMAD3 binds SMAD4.
- CASP3 activates DCC/107504305 [DCC].
- DCC/107504305 [DCC] has lost its interaction with the complex of CASP9 + APPL1.
- The complex of CASP9 + APPL1 has lost its interaction with CASP3.
- BAX inhibits BCL2.
- EGF activates EGFR.
- EGFR activates GRB2.
- EGFR indirectly activates PIK3CD group.
- GRB2 activates SOS1/SOS2.
- SOS1/SOS2 activates HRAS/KRAS/NRAS.
- HRAS/KRAS/NRAS activates BRAF/RAF1/ARAF.
- BRAF/RAF1/ARAF activates MAP2K1/MAP2K2 by phosphorylation.
- MAP2K1/MAP2K2 activates MAPK3/MAPK1 by phosphorylation.
- PIK3CD group activates Phosphatidylinositol-3,4,5-trisphosphate.
- Phosphatidylinositol-3,4,5-trisphosphate activates AKT3/AKT2/AKT1.
- AKT3/AKT2/AKT1 activates MTOR.
- MTOR activates RPS6KB2/RPS6KB1.
- PMAIP1 inhibits BCL2.
- BCL2L11 inhibits BCL2.
- BAD inhibits BCL2.
- BBC3 inhibits BCL2.
- TP53 has lost its interaction with CDKN1A, GADD45A/GADD45B/GADD45G, BAX, BAK1, DDB2 and POLK.
- TGFA activates EGFR.
- EREG activates EGFR.
- AREG activates EGFR.

## Genes
- GSK3B (107517741): glycogen synthase kinase-3 beta isoform X1 [K03083; EC 2.7.11.26]
- AXIN1 (107506131): axin-1 isoform X1 [K02157]
- AXIN2 (107510301): axin-2 isoform X1 [K04385]
- CTNNB1 (107519993): catenin beta-1 [K02105]
- APC2 (107500934): adenomatous polyposis coli protein 2 isoform X1 [K02085]
- APC (107512008): adenomatous polyposis coli protein isoform X1 [K02085]
- TCF7 (107506797): transcription factor 7 isoform X1 [K02620]
- TCF7L1 (107506285): transcription factor 7-like 1 [K04490]
- TCF7L2 (107511705): transcription factor 7-like 2 isoform X1 [K04491]
- LEF1 (107511497): lymphoid enhancer-binding factor 1 isoform X1 [K04492]
- BIRC5 (107510062): baculoviral IAP repeat-containing protein 5 [K08731]
- MYC (107506202): myc proto-oncogene protein [K04377]
- CCND1 (107503391): G1/S-specific cyclin-D1 [K04503]
- KRAS (107497434): GTPase KRas isoform X1 [K07827]
- PIK3CD (107520152): phosphatidylinositol 4,5-bisphosphate 3-kinase catalytic subunit delta isoform isoform X1 [K00922; EC 2.7.1.153]
- PIK3CA (107517828): phosphatidylinositol 4,5-bisphosphate 3-kinase catalytic subunit alpha isoform [K00922; EC 2.7.1.153]
- PIK3CB (107513958): phosphatidylinositol 4,5-bisphosphate 3-kinase catalytic subunit beta isoform isoform X1 [K00922; EC 2.7.1.153]
- PIK3R2 (107521668): phosphatidylinositol 3-kinase regulatory subunit beta isoform X1 [K02649]
- 107517899: phosphoinositide-3-kinase regulatory subunit alpha/beta/delta [K02649]
- PIK3R1 (107498704): phosphatidylinositol 3-kinase regulatory subunit alpha isoform X1 [K02649]
- AKT3 (107513978): RAC-gamma serine/threonine-protein kinase isoform X1 [K04456; EC 2.7.11.1]
- AKT2 (107521783): RAC-beta serine/threonine-protein kinase isoform X1 [K04456; EC 2.7.11.1]
- AKT1 (107498395): RAC-alpha serine/threonine-protein kinase [K04456; EC 2.7.11.1]
- BAD (107497091): bcl2-associated agonist of cell death [K02158]
- CASP9 (107501830): caspase-9 [K04399; EC 3.4.22.62]
- ARAF (107509353): serine/threonine-protein kinase A-Raf isoform X1 [K08845; EC 2.7.11.1]
- BRAF (107504052): serine/threonine-protein kinase B-raf isoform X2 [K04365; EC 2.7.11.1]
- RAF1 (107519729): RAF proto-oncogene serine/threonine-protein kinase isoform X1 [K04366; EC 2.7.11.1]
- MAP2K1 (107508942): dual specificity mitogen-activated protein kinase kinase 1 isoform X1 [K04368; EC 2.7.12.2]
- MAP2K2 (107510634): dual specificity mitogen-activated protein kinase kinase 2 isoform X1 [K04369; EC 2.7.12.2]
- MAPK3 (107515836): mitogen-activated protein kinase 3 isoform X1 [K04371; EC 2.7.11.24]
- MAPK1 (107497830): mitogen-activated protein kinase 1 [K04371; EC 2.7.11.24]
- JUN (107518352): transcription factor AP-1 [K04448]
- FOS (107498912): proto-oncogene c-Fos [K04379]
- RALGDS (107504584): ral guanine nucleotide dissociation stimulator isoform X2 [K08732]
- RALA (107512715): ras-related protein Ral-A [K07834]
- RALB (107501432): ras-related protein Ral-B isoform X1 [K07835]
- RAC1 (107515925): ras-related C3 botulinum toxin substrate 1 isoform X2 [K04392]
- RAC2 (107519267): ras-related C3 botulinum toxin substrate 2 [K07860]
- RAC3 (107520254): ras-related C3 botulinum toxin substrate 3 isoform X1 [K07861]
- RHOA (107513350): transforming protein RhoA [K04513]
- MAPK9 (107512328): mitogen-activated protein kinase 9 isoform X1 [K04440; EC 2.7.11.24]
- MAPK8 (107509910): mitogen-activated protein kinase 8 isoform X1 [K04440; EC 2.7.11.24]
- MAPK10 (107515392): mitogen-activated protein kinase 10 isoform X1 [K04440; EC 2.7.11.24]
- 107504305: netrin receptor DCC [K06765]
- DCC (107512842): LOW QUALITY PROTEIN: netrin receptor DCC [K06765]
- CASP3 (107510456): caspase-3 [K02187; EC 3.4.22.56]
- APPL1 (107503389): DCC-interacting protein 13-alpha isoform X1 [K08733]
- TGFB1 (107505490): transforming growth factor beta-1 proprotein isoform X1 [K13375]
- TGFB2 (107520844): transforming growth factor beta-2 proprotein isoform X1 [K13376]
- TGFB3 (107498899): transforming growth factor beta-3 proprotein [K13377]
- TGFBR1 (107500589): TGF-beta receptor type-1 isoform X1 [K04674; EC 2.7.11.30]
- TGFBR2 (107508791): TGF-beta receptor type-2 [K04388; EC 2.7.11.30]
- SMAD2 (107512663): mothers against decapentaplegic homolog 2 isoform X1 [K04500]
- SMAD3 (107508935): mothers against decapentaplegic homolog 3 [K23605]
- SMAD4 (107512852): mothers against decapentaplegic homolog 4 isoform X1 [K04501]
- MLH1 (107499602): DNA mismatch repair protein Mlh1 isoform X1 [K08734]
- MSH2 (107509554): DNA mismatch repair protein Msh2 [K08735]
- MSH3 (107499335): LOW QUALITY PROTEIN: DNA mismatch repair protein Msh3 [K08736]
- MSH6 (107509550): DNA mismatch repair protein Msh6 [K08737]
- BAX (107498831): apoptosis regulator BAX isoform X1 [K02159]
- PMAIP1 (107516202): phorbol-12-myristate-13-acetate-induced protein 1 [K10131]
- BCL2L11 (107500664): bcl-2-like protein 11 isoform X7 [K16341]
- BBC3 (107516010): bcl-2-binding component 3 isoform X1 [K10132]
- BCL2 (107503915): apoptosis regulator Bcl-2 isoform X1 [K02161]
- 107518128: cytochrome c [K08738]
- TP53 (107515689): cellular tumor antigen p53 isoform X1 [K04451]
- CDKN1A (107514682): cyclin-dependent kinase inhibitor 1 [K06625]
- GADD45A (107520573): growth arrest and DNA damage-inducible protein GADD45 alpha [K04402]
- GADD45B (107520147): growth arrest and DNA damage-inducible protein GADD45 beta [K04402]
- GADD45G (107499083): growth arrest and DNA damage-inducible protein GADD45 gamma [K04402]
- BAK1 (107511968): bcl-2 homologous antagonist/killer [K14021]
- DDB2 (107511851): DNA damage-binding protein 2 [K10140]
- POLK (107506450): DNA polymerase kappa isoform X1 [K03511; EC 2.7.7.7]
- EGF (107508819): pro-epidermal growth factor isoform X1 [K04357]
- TGFA (107519111): protransforming growth factor alpha [K08774]
- EREG (107515330): proepiregulin [K09784]
- AREG (107515312): amphiregulin [K09782]
- EGFR (107498193): epidermal growth factor receptor isoform X1 [K04361; EC 2.7.10.1]
- GRB2 (107503781): growth factor receptor-bound protein 2 [K04364]
- SOS1 (107519446): son of sevenless homolog 1 isoform X1 [K03099]
- SOS2 (107511436): son of sevenless homolog 2 [K03099]
- HRAS (107507127): GTPase HRas isoform X1 [K02833]
- NRAS (107499847): LOW QUALITY PROTEIN: GTPase NRas [K07828]
- MTOR (107513109): serine/threonine-protein kinase mTOR isoform X2 [K07203; EC 2.7.11.1]
- RPS6KB2 (107503682): ribosomal protein S6 kinase beta-2 isoform X1 [K04688; EC 2.7.11.1]
- RPS6KB1 (107510136): ribosomal protein S6 kinase beta-1 isoform X1 [K04688; EC 2.7.11.1]

## Compounds on the reference map, across all species
Phosphatidylinositol-3,4,5-trisphosphate

## Related pathways
- MAPK signaling pathway; ErbB signaling pathway; Cell cycle; p53 signaling pathway; mTOR signaling pathway; PI3K-Akt signaling pathway; Apoptosis; Wnt signaling pathway; TGF-beta signaling pathway
